KBase model GCF_000023945.1: Starch and sucrose metabolism
Organism: Halorhabdus utahensis DSM 12940
3 reactions and 5 genes.
The model file names no subsystems; reactions are grouped by the subsystem or pathway that their identifiers have in BiGG, VMH, KEGG or MetaCyc, so a group may be only a fragment of its pathway.

1. maltose glucohydrolase, EC 3.2.1.20
   H2O + Maltose => 2 D-Glucose  (cytosol)
   Genes: HUTA_RS05630

2. cellobiose glucohydrolase, EC 3.2.1.21
   H2O + CELB => 2 beta-D-Glucose  (cytosol)
   Genes: (HUTA_RS07835 and HUTA_RS06685 and HUTA_RS13885) or bglX

3. cellobiose glucohydrolase, EC 3.2.1.21, 3.2.1.74
   H2O + CELB => 2 D-Glucose  (cytosol)
   Genes: HUTA_RS07835 and HUTA_RS06685 and HUTA_RS13885

Genes: HUTA_RS05630, HUTA_RS07835, HUTA_RS06685, HUTA_RS13885, bglX